NAD(+) biosynthesis in Buchnera aphidicola (Anoecia oenotherae)

Class: Cofactor biosynthesis. Proteins placed by automatic annotation (unreviewed entries).

Sub-pathway: deamido-NAD(+) from nicotinate D-ribonucleotide
Step 1 of 1: nicotinate-nucleotide adenylyltransferase (EC 2.7.7.18). Genes: nadD (D9V65_01770, A0A4D6Y0U6)
  nicotinate beta-D-ribonucleotide + ATP + H(+) = deamido-NAD(+) + diphosphate [RHEA:22860]
